Isopentenyl diphosphate biosynthesis via DXP pathway in Thiocapsa rosea

Class: Isoprenoid biosynthesis. Proteins placed by automatic annotation (unreviewed entries).

Sub-pathway: isopentenyl diphosphate from 1-deoxy-D-xylulose 5-phosphate
Step 1 of 6: 1-deoxy-D-xylulose-5-phosphate reductoisomerase (EC 1.1.1.267). Genes: dxr (BDD21_4428, A0A495VER6)
  2-C-methyl-D-erythritol 4-phosphate + NADP(+) = 1-deoxy-D-xylulose 5-phosphate + NADPH + H(+) [RHEA:13717]
Step 2 of 6: 2-C-methyl-D-erythritol 4-phosphate cytidylyltransferase (EC 2.7.7.60). Genes: ispD (BDD21_2506, A0A495V6Z4)
  2-C-methyl-D-erythritol 4-phosphate + CTP + H(+) = 4-CDP-2-C-methyl-D-erythritol + diphosphate [RHEA:13429]
Step 3 of 6: 4-(cytidine 5'-diphospho)-2-C-methyl-D-erythritol kinase (EC 2.7.1.148). Genes: ispE (BDD21_0218, A0A495V0D5)
  4-CDP-2-C-methyl-D-erythritol + ATP = 4-CDP-2-C-methyl-D-erythritol 2-phosphate + ADP + H(+) [RHEA:18437]
Step 4 of 6: 2-C-methyl-D-erythritol 2,4-cyclodiphosphate synthase (EC 4.6.1.12). Genes: ispF (BDD21_2507, A0A495V8N3)
  4-CDP-2-C-methyl-D-erythritol 2-phosphate = 2-C-methyl-D-erythritol 2,4-cyclic diphosphate + CMP [RHEA:23864]
Step 5 of 6: (E)-4-hydroxy-3-methylbut-2-enyl-diphosphate synthase (flavodoxin) (EC 1.17.7.3). Genes: ispG (BDD21_4943, A0A495VFZ9)
  (2E)-4-hydroxy-3-methylbut-2-enyl diphosphate + oxidized [flavodoxin] + H2O + 2 H(+) = 2-C-methyl-D-erythritol 2,4-cyclic diphosphate + reduced [flavodoxin] [RHEA:43604]
Step 6 of 6: 4-hydroxy-3-methylbut-2-enyl diphosphate reductase (EC 1.17.7.4). Genes: ispH (BDD21_5129, A0A495VG26)
  isopentenyl diphosphate + 2 oxidized [2Fe-2S]-[ferredoxin] + H2O = (2E)-4-hydroxy-3-methylbut-2-enyl diphosphate + 2 reduced [2Fe-2S]-[ferredoxin] + 2 H(+) [RHEA:24488]
  dimethylallyl diphosphate + 2 oxidized [2Fe-2S]-[ferredoxin] + H2O = (2E)-4-hydroxy-3-methylbut-2-enyl diphosphate + 2 reduced [2Fe-2S]-[ferredoxin] + 2 H(+) [RHEA:24825]
